RNA processing > RNA modification > thiolation > CTU1-URM1 pathway > CTU1-CTU2 tRNA thiouridylase complex
Oryza sativa ssp. indica, MapMan bin assignment (PLAZA 5.0)

Identifier: 16.5.5.1.4
Parent bin: RNA processing > RNA modification > thiolation > CTU1-URM1 pathway
Child terms with annotated genes: RNA processing > RNA modification > thiolation > CTU1-URM1 pathway > CTU1-CTU2 tRNA thiouridylase complex > component CTU1 (2); RNA processing > RNA modification > thiolation > CTU1-URM1 pathway > CTU1-CTU2 tRNA thiouridylase complex > component CTU2 (1)

RNA processing > RNA modification > thiolation > CTU1-URM1 pathway > CTU1-CTU2 tRNA thiouridylase complex > component CTU1 (2):
- OsR498G0204820200.01
- OsR498G0101473200.01

RNA processing > RNA modification > thiolation > CTU1-URM1 pathway > CTU1-CTU2 tRNA thiouridylase complex > component CTU2 (1):
- OsR498G1222000200.01
